Threonine and Lysine Metabolism in Spiroplasma syrphidicola EA 1
Subsystem of EMBL GEMs Spiroplasma syrphidicola EA 1, a genome-scale metabolic model of Spiroplasma syrphidicola EA 1. It holds 5 reactions and 1 gene.
The model file names no subsystems; reactions are grouped by the subsystem or pathway that their identifiers have in BiGG, VMH, KEGG or MetaCyc, so a group may be only a fragment of its pathway.

1. Aspartate-semialdehyde dehydrogenase (ASAD), EC 1.2.1.11
   L-Aspartate 4-semialdehyde + NADP+ + Phosphate <=> 4-Phospho-L-aspartate + H+ + NADPH  (cytosol)

2. Aspartate kinase (ASPK), EC 2.7.2.4
   L-Aspartate + ATP <=> 4-Phospho-L-aspartate + ADP  (cytosol)

3. Succinyl-diaminopimelate desuccinylase (SDPDS), EC 3.5.1.18
   H2O + N-Succinyl-LL-2,6-diaminoheptanedioate => LL-2,6-Diaminoheptanedioate + Succinate  (cytosol)
   Genes: WP_016340572.1

4. Succinyldiaminopimelate transaminase (SDPTA), EC 2.6.1.17
   2-Oxoglutarate + N-Succinyl-LL-2,6-diaminoheptanedioate <=> L-Glutamate + N-Succinyl-2-L-amino-6-oxoheptanedioate  (cytosol)

5. Tetrahydrodipicolinate succinylase (THDPS), EC 2.3.1.117
   H2O + Succinyl-CoA + 2,3,4,5-Tetrahydrodipicolinate => CoA + N-Succinyl-2-L-amino-6-oxoheptanedioate  (cytosol)